Coenzyme A biosynthesis in Methylomicrobium album BG8

Class: Cofactor biosynthesis. Proteins placed by automatic annotation (unreviewed entries).

Sub-pathway: CoA from (R)-pantothenate
Step 1 of 5: pantothenate kinase (EC 2.7.1.33). Genes: coaX (Metal_0900, H8GFX3)
  (R)-pantothenate + ATP = (R)-4'-phosphopantothenate + ADP + H(+) [RHEA:16373]
Step 3 of 5: phosphopantothenoylcysteine decarboxylase (EC 4.1.1.36); phosphopantothenate--cysteine ligase (CTP) (EC 6.3.2.5). Genes: coaBC (Metal_1011, H8GGN4)
  N-[(R)-4-phosphopantothenoyl]-L-cysteine + H(+) = (R)-4'-phosphopantetheine + CO2 [RHEA:16793]
  (R)-4'-phosphopantothenate + L-cysteine + CTP = N-[(R)-4-phosphopantothenoyl]-L-cysteine + CMP + diphosphate + H(+) [RHEA:19397]
Step 4 of 5: pantetheine-phosphate adenylyltransferase (EC 2.7.7.3). Genes: coaD (Metal_3867, H8GJ00)
  (R)-4'-phosphopantetheine + ATP + H(+) = 3'-dephospho-CoA + diphosphate [RHEA:19801]
Step 5 of 5: dephospho-CoA kinase (EC 2.7.1.24). Genes: coaE (Metal_2504, H8GI79)
  3'-dephospho-CoA + ATP = ADP + CoA + H(+) [RHEA:18245]
